MapMan bin: Cell cycle organisation > cytokinesis > preprophase microtubule organization > TON1-TRM-PP2A (TTP) preprophase band formation complex > PP2A-phosphatase regulatory component TON2/FASS
Species: Oryza sativa Kitaake
Database: MapMan bin assignment (PLAZA 5.0)
Identifier: 13.4.1.2.5
Parent bin: Cell cycle organisation > cytokinesis > preprophase microtubule organization > TON1-TRM-PP2A (TTP) preprophase band formation complex

Genes assigned to this bin (1):
- OsKitaake05g037200
